Organism: Salmonella enterica subsp. enterica serovar Typhimurium str. 14028S. Proteins placed by automatic annotation (unreviewed entries).

Member. Genes: ygbD (STM14_3432, A0A0F6B5Q2)
  2 reduced [nitric oxide reductase rubredoxin domain] + NAD(+) + H(+) = 2 oxidized [nitric oxide reductase rubredoxin domain] + NADH [RHEA:42960]
Other members. Genes: ygaA (STM14_3430, A0A0F6B5Q0), norV (STM14_3431, A0A0F6B5Q1)

Pathway: nitric oxide reduction (nitrogen metabolism) in Salmonella enterica subsp. enterica serovar Typhimurium str. 14028S.
